MDP0000403580 targets (part 2 of 3)
Malus domestica, PlantRegMap

Method: promoter scan with the factor's binding motif, no further support

Genes with the motif in their promoter, continued:
MDP0000269963, MDP0000669548, MDP0000324381, MDP0000268388, MDP0000653526, MDP0000252089, MDP0000831487, MDP0000716032, MDP0000783760, MDP0000120204, MDP0000286528, MDP0000320489, MDP0000184031, MDP0000258977, MDP0000147796, MDP0000249250, MDP0000192108, MDP0000129926, MDP0000614531, MDP0000229550, MDP0000281786, MDP0000421959, MDP0000501447, MDP0000212007, MDP0000160704,
MDP0000247548, MDP0000198096, MDP0000175055, MDP0000309470, MDP0000195929, MDP0000246501, MDP0000509120, MDP0000181929, MDP0000775970, MDP0000889536, MDP0000799960, MDP0000138688, MDP0000129460, MDP0000197874, MDP0000163157, MDP0000951568, MDP0000343450, MDP0000268649, MDP0000511968, MDP0000203904, MDP0000256359, MDP0000247199, MDP0000217331, MDP0000154686, MDP0000170335,
MDP0000167387, MDP0000308048, MDP0000208072, MDP0000755512, MDP0000210525, MDP0000224715, MDP0000930575, MDP0000281828, MDP0000290219, MDP0000125850, MDP0000316085, MDP0000148525, MDP0000377105, MDP0000278714, MDP0000172879, MDP0000263287, MDP0000377222, MDP0000547806, MDP0000211492, MDP0000317242, MDP0000182571, MDP0000274435, MDP0000187200, MDP0000169700, MDP0000311835,
MDP0000697468, MDP0000212924, MDP0000163540, MDP0000247372, MDP0000541640, MDP0000241444, MDP0000369361, MDP0000242411, MDP0000553908, MDP0000514956, MDP0000271579, MDP0000227076, MDP0000198495, MDP0000229908, MDP0000623220, MDP0000147398, MDP0000482861, MDP0000124821, MDP0000541235, MDP0000131899, MDP0000595519, MDP0000296343, MDP0000214579, MDP0000288897, MDP0000795736,
MDP0000149187, MDP0000259231, MDP0000336174, MDP0000755796, MDP0000825285, MDP0000303662, MDP0000808281, MDP0000224875, MDP0000129796, MDP0000279102, MDP0000269729, MDP0000419045, MDP0000223423, MDP0000156222, MDP0000265155, MDP0000343818, MDP0000229381, MDP0000928190, MDP0000191379, MDP0000275415, MDP0000236778, MDP0000766466, MDP0000262736, MDP0000501226, MDP0000240539,
MDP0000454660, MDP0000333421, MDP0000649912, MDP0000021756, MDP0000602146, MDP0000127757, MDP0000311632, MDP0000166476, MDP0000242241, MDP0000615948, MDP0000187655, MDP0000291620, MDP0000187670, MDP0000420172, MDP0000218504, MDP0000605454, MDP0000165993, MDP0000151379, MDP0000450704, MDP0000241183, MDP0000301407, MDP0000239885, MDP0000235586, MDP0000230268, MDP0000137841,
MDP0000584432, MDP0000413974, MDP0000159111, MDP0000167456, MDP0000278633, MDP0000218903, MDP0000441758, MDP0000119945, MDP0000939376, MDP0000147049, MDP0000274035, MDP0000255503, MDP0000290378, MDP0000781028, MDP0000931034, MDP0000190405, MDP0000231722, MDP0000276427, MDP0000430814, MDP0000909962, MDP0000204383, MDP0000333313, MDP0000780353, MDP0000930907, MDP0000197306,
MDP0000124535, MDP0000595966, MDP0000154708, MDP0000328670, MDP0000223153, MDP0000205921, MDP0000257485, MDP0000240624, MDP0000260373, MDP0000316002, MDP0000534564, MDP0000251546, MDP0000195381, MDP0000161376, MDP0000270723, MDP0000277822, MDP0000300384, MDP0000322058, MDP0000457057, MDP0000457509, MDP0000209887, MDP0000138734, MDP0000280299, MDP0000141329, MDP0000272752,
MDP0000230300, MDP0000208843, MDP0000931116, MDP0000247050, MDP0000415733, MDP0000208198, MDP0000812209, MDP0000346219, MDP0000870821, MDP0000281232, MDP0000277640, MDP0000855106, MDP0000632685, MDP0000311964, MDP0000317523, MDP0000197483, MDP0000945492, MDP0000740648, MDP0000913030, MDP0000087056, MDP0000136227, MDP0000871187, MDP0000219841, MDP0000358532, MDP0000942545,
MDP0000186231, MDP0000186541, MDP0000895594, MDP0000664799, MDP0000232179, MDP0000282921, MDP0000155949, MDP0000040255, MDP0000560112, MDP0000173769, MDP0000140233, MDP0000411091, MDP0000157606, MDP0000169216, MDP0000306185, MDP0000320033, MDP0000224377, MDP0000225163, MDP0000273079, MDP0000165715, MDP0000231035, MDP0000119432, MDP0000951203, MDP0000200799, MDP0000236635,
MDP0000200132, MDP0000308790, MDP0000522218, MDP0000250558, MDP0000164790, MDP0000134248, MDP0000163713, MDP0000242817, MDP0000306801, MDP0000855442, MDP0000321577, MDP0000251701, MDP0000917312, MDP0000147171, MDP0000285839, MDP0000640034, MDP0000251188, MDP0000286077, MDP0000514812, MDP0000194908, MDP0000336843, MDP0000324434, MDP0000236501, MDP0000861858, MDP0000836141,
MDP0000154121, MDP0000164665, MDP0000192603, MDP0000217799, MDP0000195636, MDP0000398446, MDP0000293923, MDP0000201016, MDP0000770156, MDP0000184157, MDP0000245610, MDP0000445589, MDP0000293019, MDP0000691739, MDP0000292954, MDP0000123346, MDP0000319404, MDP0000315705, MDP0000356970, MDP0000239070, MDP0000246006, MDP0000528870, MDP0000722373, MDP0000184646, MDP0000252149,
MDP0000261707, MDP0000207019, MDP0000282696, MDP0000166790, MDP0000334305, MDP0000177127, MDP0000477371, MDP0000243113, MDP0000582958, MDP0000398757, MDP0000163448, MDP0000132529, MDP0000137556, MDP0000778575, MDP0000467113, MDP0000256492, MDP0000680536, MDP0000170858, MDP0000159096, MDP0000273574, MDP0000230799, MDP0000361342, MDP0000301546, MDP0000440599, MDP0000643975,
MDP0000160062, MDP0000248531, MDP0000604702, MDP0000119222, MDP0000266423, MDP0000143554, MDP0000293499, MDP0000308536, MDP0000292529, MDP0000621193, MDP0000119800, MDP0000230240, MDP0000807055, MDP0000325334, MDP0000943190, MDP0000255864, MDP0000488955, MDP0000278885, MDP0000166584, MDP0000050082, MDP0000285729, MDP0000143473, MDP0000279568, MDP0000250672, MDP0000136674,
MDP0000692555, MDP0000537022, MDP0000615684, MDP0000499187, MDP0000192746, MDP0000161801, MDP0000121896, MDP0000546454, MDP0000319669, MDP0000180338, MDP0000234464, MDP0000203275, MDP0000216667, MDP0000061332, MDP0000293806, MDP0000317078, MDP0000228271, MDP0000135450, MDP0000220526, MDP0000222318, MDP0000240256, MDP0000147419, MDP0000134521, MDP0000198805, MDP0000488066,
MDP0000609019, MDP0000193127, MDP0000320366, MDP0000411575, MDP0000698521, MDP0000208975, MDP0000910670, MDP0000670224, MDP0000190175, MDP0000150877, MDP0000184140, MDP0000240321, MDP0000291419, MDP0000138890, MDP0000614098, MDP0000773491, MDP0000262667, MDP0000131218, MDP0000172376, MDP0000205864, MDP0000312928, MDP0000282556, MDP0000267707, MDP0000465513, MDP0000253306,
MDP0000264329, MDP0000131262, MDP0000164594, MDP0000368495, MDP0000845959, MDP0000823925, MDP0000311435, MDP0000314562, MDP0000660229, MDP0000523831, MDP0000194742, MDP0000827741, MDP0000153276, MDP0000296545, MDP0000218253, MDP0000235118, MDP0000231718, MDP0000522996, MDP0000256668, MDP0000263915, MDP0000550122, MDP0000263712, MDP0000344678, MDP0000179150, MDP0000625181,
MDP0000193605, MDP0000147890, MDP0000160747, MDP0000122904, MDP0000348923, MDP0000849106, MDP0000236942, MDP0000211938, MDP0000249260, MDP0000341930, MDP0000150409, MDP0000266487, MDP0000453207, MDP0000242267, MDP0000185350, MDP0000133239, MDP0000314921, MDP0000308403, MDP0000208275, MDP0000297456, MDP0000707914, MDP0000409061, MDP0000198012, MDP0000148247, MDP0000298370,
MDP0000453272, MDP0000152263, MDP0000617984, MDP0000130821, MDP0000206290, MDP0000292888, MDP0000250124, MDP0000186322, MDP0000400262, MDP0000220989, MDP0000161563, MDP0000498460, MDP0000243283, MDP0000792725, MDP0000205874, MDP0000750542, MDP0000251966, MDP0000161689, MDP0000175177, MDP0000413866, MDP0000301262, MDP0000040244, MDP0000493215, MDP0000619099, MDP0000302389,
MDP0000313362, MDP0000277672, MDP0000021772, MDP0000694227, MDP0000362677, MDP0000584537, MDP0000202153, MDP0000226252, MDP0000147294, MDP0000252884, MDP0000918472, MDP0000834632, MDP0000348003, MDP0000232623, MDP0000540243, MDP0000132839, MDP0000715817, MDP0000569977, MDP0000390627, MDP0000318499, MDP0000182763, MDP0000829503, MDP0000121883, MDP0000543592, MDP0000162194,
MDP0000857666, MDP0000306669, MDP0000946378, MDP0000214969, MDP0000585340, MDP0000315214, MDP0000712707, MDP0000320467, MDP0000323330, MDP0000224169, MDP0000218175, MDP0000412192, MDP0000131368, MDP0000256162, MDP0000124781, MDP0000186556, MDP0000530786, MDP0000275013, MDP0000655330, MDP0000321945, MDP0000124500, MDP0000678372, MDP0000142242, MDP0000858266, MDP0000290698,
MDP0000226223, MDP0000186031, MDP0000172493, MDP0000556306, MDP0000314836, MDP0000171924, MDP0000143570, MDP0000736992, MDP0000835324, MDP0000235621, MDP0000230174, MDP0000206144, MDP0000225557, MDP0000742797, MDP0000138307, MDP0000139637, MDP0000759375, MDP0000872139, MDP0000256464, MDP0000153883, MDP0000185661, MDP0000200685, MDP0000475741, MDP0000185293, MDP0000286955,
MDP0000277502, MDP0000670900, MDP0000230868, MDP0000200482, MDP0000152232, MDP0000191652, MDP0000300125, MDP0000168773, MDP0000600192, MDP0000717305, MDP0000881805, MDP0000233893, MDP0000294250, MDP0000261199, MDP0000211988, MDP0000217046, MDP0000570234, MDP0000131115, MDP0000659511, MDP0000127332, MDP0000260367, MDP0000280508, MDP0000180310, MDP0000214235, MDP0000208201,
MDP0000193465, MDP0000290200, MDP0000156337, MDP0000317932, MDP0000794193, MDP0000552995, MDP0000295441, MDP0000656903, MDP0000701077, MDP0000466074, MDP0000573665, MDP0000461691, MDP0000250482, MDP0000735421, MDP0000234271, MDP0000023799, MDP0000945608, MDP0000309145, MDP0000210492, MDP0000298022, MDP0000317464, MDP0000856834, MDP0000161487, MDP0000259922, MDP0000250688,
MDP0000687154, MDP0000404198, MDP0000940496, MDP0000620422, MDP0000364206, MDP0000504145, MDP0000248773, MDP0000254571, MDP0000628105, MDP0000222202, MDP0000280877, MDP0000839889, MDP0000820420, MDP0000263150, MDP0000609820, MDP0000153733, MDP0000243651, MDP0000276327, MDP0000260705, MDP0000773021, MDP0000296432, MDP0000354108, MDP0000227210, MDP0000580721, MDP0000121055,
MDP0000297189, MDP0000166730, MDP0000284522, MDP0000303254, MDP0000448896, MDP0000823145, MDP0000119452, MDP0000232035, MDP0000301405, MDP0000863404, MDP0000240138, MDP0000914416, MDP0000312335, MDP0000286939, MDP0000259849, MDP0000872301, MDP0000268602, MDP0000572721, MDP0000549101, MDP0000686454, MDP0000948085, MDP0000188003, MDP0000304061, MDP0000261017, MDP0000320511,
MDP0000547836, MDP0000186584, MDP0000263713, MDP0000160924, MDP0000605825, MDP0000208202, MDP0000918304, MDP0000295063, MDP0000186775, MDP0000230489, MDP0000941598, MDP0000301101, MDP0000129913, MDP0000275751, MDP0000258608, MDP0000223251, MDP0000183627, MDP0000317444, MDP0000224677, MDP0000133719, MDP0000434539, MDP0000203894, MDP0000295145, MDP0000324718, MDP0000294706,
MDP0000321938, MDP0000508991, MDP0000396307, MDP0000274988, MDP0000283804, MDP0000167389, MDP0000194053, MDP0000154214, MDP0000474771, MDP0000151679, MDP0000296541, MDP0000913332, MDP0000166937, MDP0000139465, MDP0000146811, MDP0000240313, MDP0000695359, MDP0000614064, MDP0000141908, MDP0000265868, MDP0000729847, MDP0000352919, MDP0000280700, MDP0000945491, MDP0000385176,
MDP0000425375, MDP0000189952, MDP0000123905, MDP0000292917, MDP0000692632, MDP0000275090, MDP0000486046, MDP0000258512, MDP0000322658, MDP0000621904, MDP0000196361, MDP0000268855, MDP0000768891, MDP0000182585, MDP0000129394, MDP0000320233, MDP0000191853, MDP0000119265, MDP0000139664, MDP0000338690, MDP0000124868, MDP0000571945, MDP0000227504, MDP0000884147, MDP0000884780,
MDP0000123802, MDP0000443890, MDP0000189837, MDP0000211739, MDP0000162582, MDP0000342033, MDP0000923711, MDP0000832347, MDP0000679635, MDP0000617072, MDP0000220114, MDP0000563698, MDP0000737716, MDP0000232309, MDP0000299445, MDP0000457862, MDP0000302584, MDP0000244931, MDP0000181150, MDP0000230839, MDP0000358944, MDP0000628052, MDP0000309164, MDP0000552080, MDP0000246192,
MDP0000317400, MDP0000232025, MDP0000234344, MDP0000236311, MDP0000444186, MDP0000794936, MDP0000680417, MDP0000362000, MDP0000270712, MDP0000269334, MDP0000217401, MDP0000853943, MDP0000788631, MDP0000437676, MDP0000451696, MDP0000136126, MDP0000221160, MDP0000119725, MDP0000142084, MDP0000275613, MDP0000669451, MDP0000235722, MDP0000251516, MDP0000744216, MDP0000178582,
MDP0000277055, MDP0000199093, MDP0000397367, MDP0000281154, MDP0000692464, MDP0000263180, MDP0000196936, MDP0000376952, MDP0000351717, MDP0000159365, MDP0000310307, MDP0000189502, MDP0000369910, MDP0000319897, MDP0000158929, MDP0000284257, MDP0000167888, MDP0000452499, MDP0000825287, MDP0000360170, MDP0000159058, MDP0000728219, MDP0000156993, MDP0000196435, MDP0000381936,
MDP0000272631, MDP0000201154, MDP0000295340, MDP0000161417, MDP0000236720, MDP0000302858, MDP0000330296, MDP0000175555, MDP0000260056, MDP0000380269, MDP0000230111, MDP0000666211, MDP0000485895, MDP0000636177, MDP0000555484, MDP0000177891, MDP0000272947, MDP0000225993, MDP0000173505, MDP0000162721, MDP0000342635, MDP0000160422, MDP0000129321, MDP0000559105, MDP0000208913,
MDP0000242685, MDP0000235270, MDP0000464600, MDP0000262752, MDP0000254356, MDP0000297073, MDP0000192638, MDP0000339274, MDP0000318900, MDP0000488071, MDP0000159656, MDP0000208207, MDP0000182262, MDP0000266176, MDP0000412925, MDP0000351918, MDP0000304346, MDP0000172454, MDP0000250917, MDP0000156700, MDP0000231392, MDP0000222006, MDP0000151871, MDP0000180676, MDP0000162820,
MDP0000301451, MDP0000573178, MDP0000547266, MDP0000360720, MDP0000127503, MDP0000340391, MDP0000296747, MDP0000532878, MDP0000241057, MDP0000302995, MDP0000215635, MDP0000172862, MDP0000152845, MDP0000252048, MDP0000306213, MDP0000121840, MDP0000266515, MDP0000217485, MDP0000521630, MDP0000202465, MDP0000199524, MDP0000141814, MDP0000124945, MDP0000281672, MDP0000184044,
MDP0000234830, MDP0000234500, MDP0000844994, MDP0000205850, MDP0000685835, MDP0000255421, MDP0000290726, MDP0000125401, MDP0000180224, MDP0000245975, MDP0000119604, MDP0000120214, MDP0000367711, MDP0000147260, MDP0000551876, MDP0000277242, MDP0000172452, MDP0000156895, MDP0000331172, MDP0000252789, MDP0000150210, MDP0000279648, MDP0000777702, MDP0000267428, MDP0000190438,
MDP0000250224, MDP0000126194, MDP0000321374, MDP0000678361, MDP0000785413, MDP0000268076, MDP0000255887, MDP0000646858, MDP0000840014, MDP0000286791, MDP0000831505, MDP0000154442, MDP0000770377, MDP0000469533, MDP0000782892, MDP0000163094, MDP0000253221, MDP0000121756, MDP0000176892, MDP0000807011, MDP0000950137, MDP0000282906, MDP0000285617, MDP0000282006, MDP0000233099,
MDP0000361550, MDP0000312366, MDP0000140907, MDP0000241086, MDP0000233651, MDP0000212716, MDP0000494502, MDP0000870406, MDP0000937193, MDP0000516991, MDP0000668135, MDP0000248399, MDP0000154928, MDP0000461893, MDP0000452572, MDP0000136579, MDP0000129937, MDP0000274864, MDP0000290663, MDP0000920996, MDP0000154312, MDP0000241771, MDP0000299239, MDP0000133510, MDP0000260722,
MDP0000219187, MDP0000676168, MDP0000195030, MDP0000236058, MDP0000160980, MDP0000219451, MDP0000132843, MDP0000236994, MDP0000154438, MDP0000301666, MDP0000214924, MDP0000257382, MDP0000197971, MDP0000213126, MDP0000210484, MDP0000842796, MDP0000325495, MDP0000410417, MDP0000213489, MDP0000768132, MDP0000319775, MDP0000135784, MDP0000631128, MDP0000164386, MDP0000803259,
MDP0000297308, MDP0000498356, MDP0000120572, MDP0000314518, MDP0000137403, MDP0000514445, MDP0000477774, MDP0000939677, MDP0000306733, MDP0000684831, MDP0000282414, MDP0000136799, MDP0000133527, MDP0000245414, MDP0000192109, MDP0000212453, MDP0000462801, MDP0000539579, MDP0000184567, MDP0000207484, MDP0000150528, MDP0000561057, MDP0000186872, MDP0000256055, MDP0000319110,
MDP0000771561, MDP0000176641, MDP0000438737, MDP0000245846, MDP0000524893, MDP0000231285, MDP0000149527, MDP0000170524, MDP0000321036, MDP0000408730, MDP0000291733, MDP0000126178, MDP0000294856, MDP0000174469, MDP0000277791, MDP0000181362, MDP0000814024, MDP0000183110, MDP0000334945, MDP0000157946, MDP0000282278, MDP0000885435, MDP0000292369, MDP0000612130, MDP0000592944,
MDP0000881238, MDP0000260423, MDP0000762736, MDP0000241365, MDP0000274635, MDP0000300987, MDP0000302151, MDP0000274670, MDP0000170841, MDP0000849696, MDP0000040251, MDP0000649759, MDP0000147700, MDP0000303249, MDP0000431281, MDP0000312090, MDP0000126728, MDP0000125452, MDP0000430897, MDP0000849148, MDP0000144474, MDP0000818946, MDP0000164574, MDP0000212948, MDP0000139433,
MDP0000290380, MDP0000768962, MDP0000198482, MDP0000261857, MDP0000221602, MDP0000262534, MDP0000799619, MDP0000922136, MDP0000196238, MDP0000237200, MDP0000220876, MDP0000225539, MDP0000547171, MDP0000927973, MDP0000179437, MDP0000851102, MDP0000136104, MDP0000609235, MDP0000149320, MDP0000309999, MDP0000033699, MDP0000405563, MDP0000320707, MDP0000163134, MDP0000596988,
MDP0000127095, MDP0000551496, MDP0000755351, MDP0000810896, MDP0000337094, MDP0000299155, MDP0000275599, MDP0000171078, MDP0000549178, MDP0000358416, MDP0000280673, MDP0000150749, MDP0000249006, MDP0000937443, MDP0000309160, MDP0000046158, MDP0000218968, MDP0000211614, MDP0000194538, MDP0000902209, MDP0000290951, MDP0000167338, MDP0000661831, MDP0000201866, MDP0000191206,
MDP0000164823, MDP0000297159, MDP0000170457, MDP0000509087, MDP0000668419, MDP0000825978, MDP0000822226, MDP0000551760, MDP0000258930, MDP0000231890, MDP0000146990, MDP0000418263, MDP0000155725, MDP0000212239, MDP0000469520, MDP0000322149, MDP0000160076, MDP0000040248, MDP0000156178, MDP0000193481, MDP0000221154, MDP0000256917, MDP0000211019, MDP0000244424, MDP0000138466,
MDP0000542539, MDP0000658409, MDP0000215332, MDP0000263654, MDP0000177425, MDP0000195716, MDP0000170221, MDP0000190231, MDP0000285175, MDP0000308219, MDP0000254009, MDP0000155805, MDP0000205111, MDP0000314407, MDP0000245950, MDP0000176133, MDP0000868562, MDP0000656663, MDP0000150549, MDP0000203689, MDP0000581822, MDP0000767961, MDP0000157033, MDP0000129126, MDP0000167791,
MDP0000262642, MDP0000126009, MDP0000750544, MDP0000575170, MDP0000207130, MDP0000153450, MDP0000893454, MDP0000242848, MDP0000148077, MDP0000719559, MDP0000735252, MDP0000154668, MDP0000211600, MDP0000260962, MDP0000708634, MDP0000158667, MDP0000810744, MDP0000172461, MDP0000699270, MDP0000208137, MDP0000259250, MDP0000289043, MDP0000161239, MDP0000534942, MDP0000481590,
MDP0000299357, MDP0000159247, MDP0000203102, MDP0000785691, MDP0000325803, MDP0000187687, MDP0000261822, MDP0000300100, MDP0000135025, MDP0000171185, MDP0000212849, MDP0000289429, MDP0000219091, MDP0000120387, MDP0000786801, MDP0000292177, MDP0000144792, MDP0000289026, MDP0000306900, MDP0000208514, MDP0000134680, MDP0000221211, MDP0000212626, MDP0000197702, MDP0000225231,
MDP0000172171, MDP0000295195, MDP0000173566, MDP0000245421, MDP0000259866, MDP0000931380, MDP0000568449, MDP0000278359, MDP0000136236, MDP0000624979, MDP0000139962, MDP0000256226, MDP0000755275, MDP0000313744, MDP0000149626, MDP0000162786, MDP0000209153, MDP0000298084, MDP0000233037, MDP0000212159, MDP0000267948, MDP0000249107, MDP0000270929, MDP0000363904, MDP0000322244,
MDP0000203867, MDP0000241015, MDP0000386504, MDP0000250387, MDP0000188138, MDP0000147702, MDP0000120934, MDP0000303387, MDP0000253640, MDP0000866840, MDP0000654951, MDP0000233115, MDP0000142206, MDP0000159601, MDP0000543788, MDP0000455079, MDP0000320797, MDP0000822541, MDP0000127856, MDP0000232275, MDP0000796490, MDP0000311929, MDP0000167915, MDP0000119943, MDP0000298466,
MDP0000370612, MDP0000338621, MDP0000273224, MDP0000174412, MDP0000486576, MDP0000708928, MDP0000263703, MDP0000853127, MDP0000292272, MDP0000550069, MDP0000250954, MDP0000122397, MDP0000883162, MDP0000230802, MDP0000805547, MDP0000152290, MDP0000248777, MDP0000824961, MDP0000170290, MDP0000247287, MDP0000312563, MDP0000240189, MDP0000233141, MDP0000329541, MDP0000867915,
MDP0000257637, MDP0000152754, MDP0000188767, MDP0000181641, MDP0000204069, MDP0000263170, MDP0000296681, MDP0000222196, MDP0000332471, MDP0000814199, MDP0000255423, MDP0000286554, MDP0000260561, MDP0000333494, MDP0000148722, MDP0000609021, MDP0000613872, MDP0000879656, MDP0000294395, MDP0000820780, MDP0000156675, MDP0000722905, MDP0000303971, MDP0000234081, MDP0000443966,
MDP0000209662, MDP0000281296, MDP0000284713, MDP0000221796, MDP0000487738, MDP0000190460, MDP0000168857, MDP0000253406, MDP0000245553, MDP0000265728, MDP0000289018, MDP0000138249, MDP0000532338, MDP0000130539, MDP0000132034, MDP0000943585, MDP0000658449, MDP0000799890, MDP0000188777, MDP0000201853, MDP0000193729, MDP0000130874, MDP0000196125, MDP0000826005, MDP0000365663,
MDP0000145512, MDP0000254258, MDP0000252635, MDP0000183688, MDP0000312626, MDP0000281481, MDP0000862557, MDP0000160390, MDP0000497279, MDP0000209015, MDP0000754275, MDP0000127781, MDP0000300492, MDP0000325554, MDP0000661908, MDP0000294667, MDP0000143633, MDP0000218609, MDP0000184234, MDP0000123562, MDP0000133538, MDP0000133105, MDP0000475472, MDP0000142895, MDP0000213147,
MDP0000149973, MDP0000254354, MDP0000828610, MDP0000188562, MDP0000806186, MDP0000181826, MDP0000304795, MDP0000161368, MDP0000157824, MDP0000131371, MDP0000176096, MDP0000147914, MDP0000135059, MDP0000289061, MDP0000126269, MDP0000304771, MDP0000805832, MDP0000205001, MDP0000295739, MDP0000199002, MDP0000203941, MDP0000209490, MDP0000587745, MDP0000120732, MDP0000122716,
MDP0000133159, MDP0000536969, MDP0000279093, MDP0000261354, MDP0000199110, MDP0000288876, MDP0000287206, MDP0000163471, MDP0000125782, MDP0000518347, MDP0000891417, MDP0000036086, MDP0000119284, MDP0000915623, MDP0000144197, MDP0000204933, MDP0000145525, MDP0000350229, MDP0000253438, MDP0000127846, MDP0000542887, MDP0000120287, MDP0000200810, MDP0000271756, MDP0000309212,
MDP0000259176, MDP0000279583, MDP0000161397, MDP0000346808, MDP0000186547, MDP0000427227, MDP0000137195, MDP0000536318, MDP0000505483, MDP0000667053, MDP0000237113, MDP0000400020, MDP0000762971, MDP0000376827, MDP0000155304, MDP0000790649, MDP0000231385, MDP0000216608, MDP0000384265, MDP0000272108, MDP0000298108, MDP0000141450, MDP0000695512, MDP0000264063, MDP0000422652,
MDP0000311067, MDP0000182164, MDP0000137117, MDP0000153820, MDP0000739927, MDP0000128624, MDP0000319636, MDP0000215674, MDP0000200682, MDP0000189384, MDP0000314954, MDP0000616831, MDP0000343738, MDP0000136041, MDP0000139720, MDP0000608203, MDP0000709727, MDP0000185953, MDP0000274322, MDP0000211541, MDP0000414235, MDP0000271554, MDP0000262473, MDP0000264843, MDP0000553864,
MDP0000231246, MDP0000153894, MDP0000122084, MDP0000130127, MDP0000174107, MDP0000453800, MDP0000289042, MDP0000784121, MDP0000497086, MDP0000291205, MDP0000303078, MDP0000319854, MDP0000235628, MDP0000232803, MDP0000230390, MDP0000337743, MDP0000159280, MDP0000239067, MDP0000156903, MDP0000284215, MDP0000206298, MDP0000128456, MDP0000709455, MDP0000868044, MDP0000177778,
MDP0000311043, MDP0000264186, MDP0000164378, MDP0000120689, MDP0000178482, MDP0000872204, MDP0000785513, MDP0000740353, MDP0000121243, MDP0000277815, MDP0000185489, MDP0000691718, MDP0000129617, MDP0000322619, MDP0000187268, MDP0000142665, MDP0000202256, MDP0000529852, MDP0000850984, MDP0000293609, MDP0000158403, MDP0000136248, MDP0000167299, MDP0000848372, MDP0000320114,
MDP0000161840, MDP0000232923, MDP0000323291, MDP0000285775, MDP0000309544, MDP0000259798, MDP0000162058, MDP0000202507, MDP0000924440, MDP0000948530, MDP0000653877, MDP0000883016, MDP0000165351, MDP0000264457, MDP0000252563, MDP0000688862, MDP0000250081, MDP0000285282, MDP0000261744, MDP0000157734, MDP0000531454, MDP0000345605, MDP0000139654, MDP0000234852, MDP0000237772,
MDP0000216586, MDP0000146310, MDP0000650965, MDP0000309749, MDP0000253214, MDP0000320576, MDP0000183540, MDP0000136805, MDP0000810899, MDP0000267115, MDP0000236317, MDP0000577455, MDP0000130849, MDP0000174090, MDP0000134352, MDP0000255696, MDP0000464633, MDP0000268534, MDP0000091064, MDP0000149354, MDP0000521416, MDP0000951858, MDP0000134332, MDP0000874419, MDP0000135668,
MDP0000292494, MDP0000125601, MDP0000675460, MDP0000198209, MDP0000276411, MDP0000141481, MDP0000283097, MDP0000161979, MDP0000220285, MDP0000175066, MDP0000714571, MDP0000508747, MDP0000269687, MDP0000480299, MDP0000291081, MDP0000195781, MDP0000282973, MDP0000237156, MDP0000298165, MDP0000140313, MDP0000163242, MDP0000197386, MDP0000123251, MDP0000376665, MDP0000443824,
MDP0000399190, MDP0000272612, MDP0000663480, MDP0000704996, MDP0000595295, MDP0000270176, MDP0000171955, MDP0000317594, MDP0000268690, MDP0000685160, MDP0000587310, MDP0000155096, MDP0000303965, MDP0000679280, MDP0000296859, MDP0000373848, MDP0000126384, MDP0000807796, MDP0000219102, MDP0000222590, MDP0000265765, MDP0000131531, MDP0000266895, MDP0000840574, MDP0000129347,
MDP0000214678, MDP0000312748, MDP0000513437, MDP0000714548, MDP0000248838, MDP0000892557, MDP0000542367, MDP0000871011, MDP0000230768, MDP0000166117, MDP0000176227, MDP0000763987, MDP0000314043, MDP0000162593, MDP0000305352, MDP0000266193, MDP0000155206, MDP0000218595, MDP0000309279, MDP0000283038, MDP0000182682, MDP0000522643, MDP0000275608, MDP0000374881, MDP0000167288,
MDP0000118943, MDP0000237812, MDP0000197456, MDP0000246810, MDP0000367740, MDP0000899916, MDP0000338770, MDP0000121116, MDP0000300456, MDP0000310700, MDP0000349437, MDP0000608278, MDP0000286578, MDP0000859711, MDP0000573752, MDP0000230991, MDP0000131323, MDP0000777093, MDP0000266288, MDP0000272906, MDP0000492501, MDP0000244872, MDP0000882029, MDP0000069231, MDP0000708887,
MDP0000294563, MDP0000256171, MDP0000825385, MDP0000321091, MDP0000140553, MDP0000277383, MDP0000168650, MDP0000265806, MDP0000149417, MDP0000270051, MDP0000161129, MDP0000309960, MDP0000283542, MDP0000211991, MDP0000710761, MDP0000191949, MDP0000243227, MDP0000173822, MDP0000924219, MDP0000745654, MDP0000268208, MDP0000140895, MDP0000157771, MDP0000557414, MDP0000134189,
MDP0000670832, MDP0000291509, MDP0000821125, MDP0000147150, MDP0000512381, MDP0000304867, MDP0000881951, MDP0000234822, MDP0000129163, MDP0000213908, MDP0000744896, MDP0000825188, MDP0000194930, MDP0000124417, MDP0000134875, MDP0000296109, MDP0000203688, MDP0000142188, MDP0000258032, MDP0000434333, MDP0000299860, MDP0000269890, MDP0000204777, MDP0000130010, MDP0000254554,
MDP0000172014, MDP0000270428, MDP0000865687, MDP0000233109, MDP0000310520, MDP0000473718, MDP0000903665, MDP0000249045, MDP0000320615, MDP0000260287, MDP0000249278, MDP0000220511, MDP0000126323, MDP0000822936, MDP0000309410, MDP0000904537, MDP0000128803, MDP0000314303, MDP0000264936, MDP0000137170, MDP0000319661, MDP0000413509, MDP0000281698, MDP0000186655, MDP0000251916,
MDP0000211187, MDP0000281695, MDP0000295072, MDP0000656639, MDP0000175245, MDP0000240930, MDP0000295851, MDP0000933141, MDP0000291035, MDP0000862728, MDP0000864669, MDP0000683044, MDP0000501526, MDP0000176975, MDP0000202739, MDP0000951638, MDP0000130534, MDP0000135671, MDP0000925279, MDP0000210251, MDP0000160248, MDP0000175093, MDP0000136086, MDP0000164498, MDP0000726014,
MDP0000123443, MDP0000147563, MDP0000623089, MDP0000056935, MDP0000253616, MDP0000311284, MDP0000143024, MDP0000918514, MDP0000151526, MDP0000864705, MDP0000174827, MDP0000200231, MDP0000176449, MDP0000243995, MDP0000435744, MDP0000652545, MDP0000296737, MDP0000178787, MDP0000773502, MDP0000267218, MDP0000276026, MDP0000792536, MDP0000706762, MDP0000134282, MDP0000123102,
MDP0000138275, MDP0000572827, MDP0000322028, MDP0000210650, MDP0000889776, MDP0000743523, MDP0000225376, MDP0000449309, MDP0000206669, MDP0000287293, MDP0000807958, MDP0000172418, MDP0000126807, MDP0000510890, MDP0000593991, MDP0000255275, MDP0000322725, MDP0000248912, MDP0000301186, MDP0000803267, MDP0000707930, MDP0000598183, MDP0000272940, MDP0000190016, MDP0000301950,
MDP0000197117, MDP0000190484, MDP0000245600, MDP0000315706, MDP0000662999, MDP0000034413, MDP0000326719, MDP0000200122, MDP0000930948, MDP0000296712, MDP0000201745, MDP0000222437, MDP0000773976, MDP0000129515, MDP0000879781, MDP0000521309, MDP0000949486, MDP0000158453, MDP0000470064, MDP0000225839, MDP0000319444, MDP0000235400, MDP0000124420, MDP0000168307, MDP0000319434,
MDP0000292462, MDP0000142937, MDP0000216682, MDP0000310475, MDP0000895151, MDP0000311747, MDP0000174334, MDP0000275840, MDP0000186796, MDP0000136090, MDP0000290935, MDP0000242528, MDP0000935322, MDP0000168165, MDP0000309512, MDP0000299112, MDP0000315176, MDP0000155018, MDP0000153101, MDP0000771254, MDP0000213799, MDP0000248409, MDP0000263060, MDP0000253703, MDP0000145763,
MDP0000234078, MDP0000166689, MDP0000318859, MDP0000215191, MDP0000187584, MDP0000313789, MDP0000566450, MDP0000258145, MDP0000304216, MDP0000243164, MDP0000146424, MDP0000244640, MDP0000929304, MDP0000674245, MDP0000297753, MDP0000143222, MDP0000180178, MDP0000149088, MDP0000256011, MDP0000209947, MDP0000298244, MDP0000871273, MDP0000278963, MDP0000304374, MDP0000132571,
MDP0000216518, MDP0000785636, MDP0000202242, MDP0000157034, MDP0000142861, MDP0000294430, MDP0000236607, MDP0000125428, MDP0000174580, MDP0000164138, MDP0000123463, MDP0000174515, MDP0000925419, MDP0000264870, MDP0000306013, MDP0000306656, MDP0000839828, MDP0000218469, MDP0000313506, MDP0000198243, MDP0000300397, MDP0000155744, MDP0000141675, MDP0000121690, MDP0000278575,
MDP0000172158, MDP0000621365, MDP0000581831, MDP0000578218, MDP0000214612, MDP0000132805, MDP0000930526, MDP0000353547, MDP0000233021, MDP0000298748, MDP0000301813, MDP0000277093, MDP0000131550, MDP0000721663, MDP0000428049, MDP0000184036, MDP0000275026, MDP0000589864, MDP0000462686, MDP0000313925, MDP0000895659, MDP0000245467, MDP0000305859, MDP0000571638, MDP0000220684
